A pathway in Pan troglodytes.

How the pathway is wired:
- Serotonin -> HTR2A
- Serotonin -> HTR2C
- Serotonin -> HTR1A
- HTR2A -> FOS
- HTR2A -> ARC (PMID 20826676)
- ARC -> PRKCB (PMID 8190100)
- ARC -> PPP3CA
- ARC -> PLEK
- ARC -> (PLCD4, GRIN2D, NLGN1)
- HTR2C -> FOS
- HTR2C -> ARC (PMID 20826676)
- HTR1A -> FOS
- HTR1A -> ARC
- (PLEK, PPP3CA, PRKCB) -> Anxiety related events
- CRH -> CRHR1
- CRHR1 -> HTR2A (PMID 20383137)
- CRHR1 -> HTR2C (PMID 20383137)
- Ketanserin -| HTR2A
- Ketanserin -| HTR2C
- Ketanserin -| HTR1A

Members (13): HTR2A, ARC, HTR2C, HTR1A, FOS, PLEK, PPP3CA, PRKCB, PLCD4, GRIN2D, NLGN1, CRHR1, CRH

Compounds: Serotonin, Ketanserin

This is the pathway: Serotonin and anxiety-related events
Pan troglodytes pathway, WikiPathways WP3944
This pathway was inferred from Mus musculus pathway "Serotonin and anxiety-related events", WP2140 revision 89987, with a 100.0% conversion rate.
Classified as: cerebral cortex neuron; signaling pathway; anxiety disorder; disease pathway

Stress and anxiety disorders are risk factors for depression and these behaviours are modulated by corticotropin releasing factor (CRFR1) and serotonin (5-HT2R) receptors. (Source: Berg et al "5-Hydroxytryptamine type 2A receptors regulate cyclic AMP accumulation in a neuronal cell line by protein kinase C-dependent and calcium/calmodulin-dependent mechanisms").

Proteins on this pathway have targeted assays available via the CPTAC Assay Portal.

Diagram labels: Cell in prefrontal cortex
References:
- Berg KA et al. (1994) 5-Hydroxytryptamine type 2A receptors regulate cyclic AMP accumulation in a neuronal cell line by protein kinase C-dependent and calcium/calmodulin-dependent mechanisms. Mol Pharmacol. PMID 8190100
- Benekareddy M et al. (2010) Enhanced function of prefrontal serotonin 5-HT(2) receptors in a rat model of psychiatric vulnerability. J Neurosci. PMID 20826676
- Magalhaes AC et al. (2010) CRF receptor 1 regulates anxiety behavior via sensitization of 5-HT2 receptor signaling. Nat Neurosci. PMID 20383137